Pathway: TNF signaling pathway - Hyaena hyaena (striped hyena)
KEGG pathway hhv04668
Organism: Hyaena hyaena (striped hyena) (Eukaryotes > Animals > Mammals > Carnivora)
The steps and any description are KEGG's general ones. This genome's genes are matched to them by orthology.
Class: Environmental Information Processing > Signal transduction

Interactions and regulation (reference wiring, genes placed by orthology):
Key: -> activation, -| inhibition, => induced expression, =| repressed expression, --- binding, -+- dissociation, ..> indirect effect, -/- lost interaction, ... state change.
TNF -> TNFRSF1A
TNFRSF1A -> TRADD
TNFRSF1A -+- BAG4
TRAF2/TRAF5 -> MAP3K7; MAP3K14; BIRC2/120219677 [BIRC2_3]
BIRC2/120219677 [BIRC2_3] ubiquitinates RIPK1
RIPK1 -> IKBKG
MAP3K7 phosphorylates MAP2K4/MAP2K7, MAP2K3/MAP2K6 and IKBKB
MAP2K3/MAP2K6 phosphorylates MAPK14 group (MAPK14, MAPK13, MAPK12, MAPK11)
MAPK14 group -> CEBPB
MAPK14 group ..> RPS6KA5/RPS6KA4
RPS6KA5/RPS6KA4 -> CREB1 group (CREB1, CREB3, CREB3L4, CREB3L1, CREB3L2, CREB3L3, ATF2, ATF4, CREB5, ATF6B)
MAP2K4/MAP2K7 phosphorylates MAPK8/MAPK10/MAPK9
MAPK8/MAPK10/MAPK9 ..> JUN/FOS
MAPK8/MAPK10/MAPK9 -> ITCH (phosphorylation)
ITCH -| CFLAR
CFLAR -| CASP8/CASP10
CASP8/CASP10 -> CASP7; CASP3
IKBKB phosphorylates NFKBIA
NFKBIA -+- RELA/NFKB1
RELA/NFKB1 => CFLAR
MAP3K14 phosphorylates CHUK
120222015 [MAP3K5]/120239371 [MAP3K5] -> MAP2K4/MAP2K7
MAP3K8 -> MAP2K4/MAP2K7
MAP3K8 phosphorylates MAP2K1
MAP2K1 phosphorylates MAPK1/MAPK3
MAPK1/MAPK3 ..> RPS6KA5/RPS6KA4
RIPK1 --- RIPK3
RIPK1 -> FADD (phosphorylation)
FADD -> CASP8/CASP10
PGAM5 -> DNM1L (dephosphorylation)
TNF/LTA -> TNFRSF1B
TNFRSF1B -> TRAF2; DAB2IP
TNFRSF1B -> IRF1 (indirect effect)
TRAF2 -> PIK3CB group (PIK3CB, PIK3CD, PIK3CA, PIK3R1, PIK3R2, 120247089 [PIK3R1_2_3]); MAP3K14; BIRC2/120219677 [BIRC2_3]
MAP3K14 phosphorylates IKBKG/IKBKB/CHUK
IKBKG/IKBKB/CHUK phosphorylates NFKBIA
PIK3CB group ..> AKT3/AKT2/AKT1 (phosphorylation)
BIRC2/120219677 [BIRC2_3] -> RIPK1
RIPK1 -> MAP2K3
MAP2K3 phosphorylates MAPK14 group
DAB2IP ..> MAPK8/MAPK10/MAPK9
MAPK8/MAPK10/MAPK9 phosphorylates JUN
IRF1 => IFNB1

Genes:
PIK3CB (120220979): phosphatidylinositol 4,5-bisphosphate 3-kinase catalytic subunit beta isoform [K00922; EC 2.7.1.153]
PIK3CD (120233608): phosphatidylinositol 4,5-bisphosphate 3-kinase catalytic subunit delta isoform isoform X1 [K00922; EC 2.7.1.153]
PIK3CA (120246696): phosphatidylinositol 4,5-bisphosphate 3-kinase catalytic subunit alpha isoform [K00922; EC 2.7.1.153]
120223085: stromelysin-1-like [K01394; EC 3.4.24.17]
MMP9 (120243271): matrix metalloproteinase-9 [K01403; EC 3.4.24.35]
CASP3 (120246375): caspase-3 isoform X1 [K02187; EC 3.4.22.56]
FADD (120233869): FAS-associated death domain protein [K02373]
NFKB1 (120222817): nuclear factor NF-kappa-B p105 subunit isoform X1 [K02580]
PIK3R1 (120219997): phosphatidylinositol 3-kinase regulatory subunit alpha isoform X1 [K02649]
PIK3R2 (120239233): phosphatidylinositol 3-kinase regulatory subunit beta [K02649]
120247089: phosphoinositide-3-kinase regulatory subunit alpha/beta/delta [K02649]
RIPK1 (120241444): receptor-interacting serine/threonine-protein kinase 1 [K02861; EC 2.7.11.1]
TNF (120221913): tumor necrosis factor [K03156]
TNFRSF1A (120221151): tumor necrosis factor receptor superfamily member 1A isoform X1 [K03158]
TRADD (120223347): tumor necrosis factor receptor type 1-associated DEATH domain protein isoform X1 [K03171]
TRAF1 (120233425): TNF receptor-associated factor 1 isoform X1 [K03172]
TRAF2 (120226445): TNF receptor-associated factor 2 [K03173; EC 2.3.2.27]
TRAF3 (120244583): TNF receptor-associated factor 3 isoform X1 [K03174]
MAP2K1 (120221655): dual specificity mitogen-activated protein kinase kinase 1 [K04368; EC 2.7.12.2]
MAPK1 (120238830): mitogen-activated protein kinase 1 isoform X1 [K04371; EC 2.7.11.24]
MAPK3 (120242212): mitogen-activated protein kinase 3 isoform X1 [K04371; EC 2.7.11.24]
ATF4 (120235229): cyclic AMP-dependent transcription factor ATF-4 [K04374]
FOS (120231952): proto-oncogene c-Fos [K04379]
FAS (120223778): tumor necrosis factor receptor superfamily member 6 [K04390]
CASP7 (120235365): caspase-7 [K04397; EC 3.4.22.60]
CASP8 (120220675): caspase-8 [K04398; EC 3.4.22.61]
CASP10 (120220687): caspase-10 isoform X1 [K04400; EC 3.4.22.63]
TAB1 (120233644): TGF-beta-activated kinase 1 and MAP3K7-binding protein 1 [K04403]
TAB2 (120237570): TGF-beta-activated kinase 1 and MAP3K7-binding protein 2 [K04404]
MAP3K8 (120221616): mitogen-activated protein kinase kinase kinase 8 [K04415; EC 2.7.11.25]
120222015: mitogen-activated protein kinase kinase kinase 5 [K04426; EC 2.7.11.25]
120239371: mitogen-activated protein kinase kinase kinase 5 [K04426; EC 2.7.11.25]
MAP3K7 (120231881): mitogen-activated protein kinase kinase kinase 7 isoform X1 [K04427; EC 2.7.11.25]
MAP2K4 (120231429): dual specificity mitogen-activated protein kinase kinase 4 isoform X1 [K04430; EC 2.7.12.2]
MAP2K7 (120244848): dual specificity mitogen-activated protein kinase kinase 7 isoform X1 [K04431; EC 2.7.12.2]
MAP2K3 (120228759): dual specificity mitogen-activated protein kinase kinase 3 [K04432; EC 2.7.12.2]
MAP2K6 (120230246): dual specificity mitogen-activated protein kinase kinase 6 isoform X1 [K04433; EC 2.7.12.2]
MAPK8 (120232781): mitogen-activated protein kinase 8 isoform X1 [K04440; EC 2.7.11.24]
MAPK10 (120244180): mitogen-activated protein kinase 10 isoform X1 [K04440; EC 2.7.11.24]
MAPK9 (120245677): mitogen-activated protein kinase 9 isoform X1 [K04440; EC 2.7.11.24]
MAPK14 (120233796): mitogen-activated protein kinase 14 isoform X1 [K04441; EC 2.7.11.24]
MAPK13 (120233829): mitogen-activated protein kinase 13 [K04441; EC 2.7.11.24]
MAPK12 (120234701): mitogen-activated protein kinase 12 [K04441; EC 2.7.11.24]
MAPK11 (120235253): mitogen-activated protein kinase 11 [K04441; EC 2.7.11.24]
RPS6KA5 (120232080): ribosomal protein S6 kinase alpha-5 isoform X1 [K04445; EC 2.7.11.1]
JUN (120236252): transcription factor AP-1 [K04448]
ATF2 (120243894): cyclic AMP-dependent transcription factor ATF-2 isoform X1 [K04450]
AKT3 (120235277): RAC-gamma serine/threonine-protein kinase [K04456; EC 2.7.11.1]
AKT2 (120244696): RAC-beta serine/threonine-protein kinase [K04456; EC 2.7.11.1]
AKT1 (120247774): RAC-alpha serine/threonine-protein kinase [K04456; EC 2.7.11.1]
MAP3K14 (120222278): mitogen-activated protein kinase kinase kinase 14 [K04466; EC 2.7.11.25]
CHUK (120243217): inhibitor of nuclear factor kappa-B kinase subunit alpha isoform X1 [K04467; EC 2.7.11.10]
IL1B (120231517): interleukin-1 beta [K04519]
SOCS3 (120228297): suppressor of cytokine signaling 3 [K04696]
CFLAR (120220695): CASP8 and FADD-like apoptosis regulator isoform X1 [K04724]
XIAP (120236173): E3 ubiquitin-protein ligase XIAP [K04725; EC 2.3.2.27]
NFKBIA (120248609): NF-kappa-B inhibitor alpha [K04734]
RELA (120240185): transcription factor p65 [K04735]
TNFRSF1B (120224910): tumor necrosis factor receptor superfamily member 1B [K05141]
IL18R1 (120224956): interleukin-18 receptor 1 isoform X1 [K05173]
IL6 (120236228): interleukin-6 isoform X1 [K05405]
IFNB1 (120239877): interferon beta [K05415]
LIF (120226961): leukemia inhibitory factor [K05419]
CSF2 (120245487): granulocyte-macrophage colony-stimulating factor [K05427]
IL15 (120242440): interleukin-15 [K05433]
VEGFC (120222108): vascular endothelial growth factor C [K05449]
VEGFD (120232932): vascular endothelial growth factor D [K05449]
CSF1 (120244521): macrophage colony-stimulating factor 1 isoform X1 [K05453]
LTA (120221914): lymphotoxin-alpha [K05468]
120231058: growth-regulated protein homolog gamma-like [K05505]
120231111: growth-regulated protein homolog gamma-like isoform X1 [K05505]
120231112: growth-regulated protein homolog gamma-like [K05505]
120231101: C-X-C motif chemokine 6-like [K05506]
CX3CL1 (120232119): fractalkine [K05508]
ITCH (120242777): E3 ubiquitin-protein ligase Itchy homolog isoform X1 [K05632; EC 2.3.2.26]
CREB1 (120220409): cyclic AMP-responsive element-binding protein 1 isoform X1 [K05870]
JAG1 (120226436): protein jagged-1 isoform X1 [K06052]
ADAM17 (120231128): disintegrin and metalloproteinase domain-containing protein 17 isoform X1 [K06059; EC 3.4.24.86]
ICAM1 (120244477): intercellular adhesion molecule 1 [K06490]
SELE (120238247): selectin, endothelial cell [K06494]
VCAM1 (120229418): vascular cell adhesion protein 1 isoform X1 [K06527]
IKBKB (120233999): inhibitor of nuclear factor kappa-B kinase subunit beta [K07209; EC 2.7.11.10]
IKBKG (120226622): NF-kappa-B essential modulator [K07210]
MMP14 (120240441): matrix metalloproteinase-14 [K07763; EC 3.4.24.80]
CYLD (120238506): ubiquitin carboxyl-terminal hydrolase CYLD [K08601; EC 3.4.19.12]
RIPK3 (120246980): receptor-interacting serine/threonine-protein kinase 3 isoform X1 [K08847; EC 2.7.11.1]
JUNB (120245341): transcription factor jun-B [K09028]
CREB5 (120230339): cyclic AMP-responsive element-binding protein 5 isoform X1 [K09047]
CREB3 (120221289): cyclic AMP-responsive element-binding protein 3 isoform X1 [K09048]
CREB3L4 (120221513): cyclic AMP-responsive element-binding protein 3-like protein 4 isoform X1 [K09048]
CREB3L1 (120228497): cyclic AMP-responsive element-binding protein 3-like protein 1 [K09048]
CREB3L2 (120232978): cyclic AMP-responsive element-binding protein 3-like protein 2 [K09048]
CREB3L3 (120242085): cyclic AMP-responsive element-binding protein 3-like protein 3 [K09048]
ATF6B (120221927): cyclic AMP-dependent transcription factor ATF-6 beta isoform X1 [K09049]
BCL3 (120243821): B-cell CLL/lymphoma 3 protein [K09258]
IRF1 (120245488): interferon regulatory factor 1 [K09444]
BAG4 (120238659): BCL2-associated athanogene 4 [K09558]
TRAF5 (120230541): TNF receptor-associated factor 5 isoform X1 [K09849]
CEBPB (120230414): CCAAT/enhancer binding protein (C/EBP), beta [K10048]
NOD2 (120237980): nucleotide-binding oligomerization domain-containing protein 2 [K10165]
TNFAIP3 (120239375): tumor necrosis factor alpha-induced protein 3 [K11859; EC 3.4.19.12]
PTGS2 (120248734): prostaglandin G/H synthase 2 [K11987; EC 1.14.99.1]
CCL5 (120224392): C-C motif chemokine 5 [K12499]
CXCL10 (120231068): C-X-C motif chemokine 10 [K12671]
TAB3 (120242823): TGF-beta-activated kinase 1 and MAP3K7-binding protein 3 isoform X1 [K12793]
120227296: C-C motif chemokine 2-like [K14624]
CCL20 (120249139): C-C motif chemokine 20 isoform X1 [K14625]
PGAM5 (120224530): serine/threonine-protein phosphatase PGAM5 [K15637; EC 3.1.3.16]
120219677: LOW QUALITY PROTEIN: baculoviral IAP repeat-containing protein 3-like [K16060]
BIRC2 (120219681): baculoviral IAP repeat-containing protein 2 [K16060]
EDN1 (120231648): endothelin-1 [K16366]
RPS6KA4 (120240200): ribosomal protein S6 kinase alpha-4 isoform X1 [K16510; EC 2.7.11.1]
DNM1L (120242155): dynamin-1-like protein isoform X1 [K17065; EC 3.6.5.5]
DAB2IP (120233414): disabled homolog 2-interacting protein [K19901]
FRMD8 (120240201): FERM domain-containing protein 8 [K23972]
